Organism: Mus musculus (translated from human by orthology)
Evidence: text mining, prediction, high-throughput screens or automatic expansion of pathway diagrams; not curated as such by hand

Text-mined or predicted regulation:
- Transcription factors without a cited paper, each regulates transcription of [this gene product]: Ctcf, E2f1, Gata3, Hnf4a, Mitf [PAZAR, DoRothEA confidence D]; Fos, Jun [ENCODE-proximal]; Gata2 [ENCODE-proximal, JASPAR, PAZAR, DoRothEA confidence C]

Target: Mpp4
Identifier: Q6P7F1
Protein name: MAGUK p55 subfamily member 4